Organism: Oryza brachyantha
Source: MapMan bin assignment (PLAZA 5.0)

Genes assigned to this bin (1):
- MED11

MapMan bin: RNA biosynthesis > RNA polymerase II-dependent transcription > transcription co-activation > MEDIATOR complex > head module > component MED11
Identifier: 15.3.4.4.1.3
Parent bin: RNA biosynthesis > RNA polymerase II-dependent transcription > transcription co-activation > MEDIATOR complex > head module
